# Valine, leucine and isoleucine biosynthesis - Otariodibacter oris
KEGG pathway ooi00290
Organism: Otariodibacter oris (Prokaryotes > Bacteria > other Gammaproteobacteria > Otariodibacter)
Projected from a reference pathway through KEGG orthologs, so not all of it need apply to this organism.
Class: Metabolism > Amino acid metabolism

Valine/isoleucine biosynthesis, pyruvate => valine / 2-oxobutanoate => isoleucine (module M00019, complete in this genome)
1. Pyruvate => (S)-2-Acetolactate. (S)-2-Acetolactate + CO2 <=> 2 Pyruvate (R00226, EC 2.2.1.6). Catalysed by acetolactate synthase I/II/III large subunit: A6A10_07160, A6A10_05260; acetolactate synthase I/III small subunit: A6A10_05265; acetolactate synthase II small subunit: A6A10_07155.
2. (S)-2-Acetolactate <=> 3-Hydroxy-3-methyl-2-oxobutanoic acid (R05071, EC 1.1.1.86). Catalysed by ketol-acid reductoisomerase: A6A10_09380.
3. 3-Hydroxy-3-methyl-2-oxobutanoic acid <=> (R)-2,3-Dihydroxy-3-methylbutanoate. (R)-2,3-Dihydroxy-3-methylbutanoate + NADP+ <=> 3-Hydroxy-3-methyl-2-oxobutanoic acid + NADPH + H+ (R04440, EC 1.1.1.86). Catalysed by ketol-acid reductoisomerase: A6A10_09380.
Alternative to steps 2-3: (S)-2-Acetolactate => (R)-2,3-Dihydroxy-3-methylbutanoate. (R)-2,3-Dihydroxy-3-methylbutanoate + NADP+ <=> (S)-2-Acetolactate + NADPH + H+ (R04439, EC 1.1.1.86). Catalysed by ketol-acid reductoisomerase: A6A10_09380.
4. (R)-2,3-Dihydroxy-3-methylbutanoate => 3-Methyl-2-oxobutanoic acid. (R)-2,3-Dihydroxy-3-methylbutanoate <=> 3-Methyl-2-oxobutanoic acid + H2O (R04441, EC 4.2.1.9). Catalysed by dihydroxy-acid dehydratase: A6A10_07145.
5. 3-Methyl-2-oxobutanoic acid => L-Valine. L-Valine + 2-Oxoglutarate <=> 3-Methyl-2-oxobutanoic acid + L-Glutamate (R01214, EC 2.6.1.42). Catalysed by branched-chain amino acid aminotransferase: A6A10_05595.
6. New starting compound: 2-Oxobutanoate => (S)-2-Aceto-2-hydroxybutanoate. Pyruvate + 2-Oxobutanoate <=> (S)-2-Aceto-2-hydroxybutanoate + CO2 (R08648, EC 2.2.1.6). Catalysed by acetolactate synthase I/II/III large subunit: A6A10_07160, A6A10_05260; acetolactate synthase I/III small subunit: A6A10_05265; acetolactate synthase II small subunit: A6A10_07155.
7. (S)-2-Aceto-2-hydroxybutanoate <=> (R)-3-Hydroxy-3-methyl-2-oxopentanoate (R05069, EC 1.1.1.86). Catalysed by ketol-acid reductoisomerase: A6A10_09380.
8. (R)-3-Hydroxy-3-methyl-2-oxopentanoate <=> (R)-2,3-Dihydroxy-3-methylpentanoate. (R)-2,3-Dihydroxy-3-methylpentanoate + NADP+ <=> (R)-3-Hydroxy-3-methyl-2-oxopentanoate + NADPH + H+ (R05068, EC 1.1.1.86). Catalysed by ketol-acid reductoisomerase: A6A10_09380.
9. (R)-2,3-Dihydroxy-3-methylpentanoate => (S)-3-Methyl-2-oxopentanoic acid. (R)-2,3-Dihydroxy-3-methylpentanoate <=> (S)-3-Methyl-2-oxopentanoic acid + H2O (R05070, EC 4.2.1.9). Catalysed by dihydroxy-acid dehydratase: A6A10_07145.
10. (S)-3-Methyl-2-oxopentanoic acid => L-Isoleucine. L-Isoleucine + 2-Oxoglutarate <=> (S)-3-Methyl-2-oxopentanoic acid + L-Glutamate (R02199, EC 2.6.1.42). Catalysed by branched-chain amino acid aminotransferase: A6A10_05595.

Leucine biosynthesis, 2-oxoisovalerate => 2-oxoisocaproate (module M00432, complete in this genome)
1. 3-Methyl-2-oxobutanoic acid + Acetyl-CoA => alpha-Isopropylmalate. alpha-Isopropylmalate + CoA <=> Acetyl-CoA + 3-Methyl-2-oxobutanoic acid + H2O (R01213, EC 2.3.3.13). Catalysed by 2-isopropylmalate synthase: A6A10_01605.
2. alpha-Isopropylmalate <=> (2R,3S)-3-Isopropylmalate. alpha-Isopropylmalate <=> 2-Isopropylmaleate + H2O (R03968, EC 4.2.1.33). Catalysed by 3-isopropylmalate/(R)-2-methylmalate dehydratase large subunit: A6A10_05445; 3-isopropylmalate/(R)-2-methylmalate dehydratase small subunit: A6A10_05450. Then: (2R,3S)-3-Isopropylmalate <=> 2-Isopropylmaleate + H2O (R04001, EC 4.2.1.33). Catalysed by 3-isopropylmalate/(R)-2-methylmalate dehydratase large subunit: A6A10_05445; 3-isopropylmalate/(R)-2-methylmalate dehydratase small subunit: A6A10_05450.
3. (2R,3S)-3-Isopropylmalate => 4-Methyl-2-oxopentanoate. (2R,3S)-3-Isopropylmalate + NAD+ <=> (2S)-2-Isopropyl-3-oxosuccinate + NADH + H+ (R04426, EC 1.1.1.85). Catalysed by 3-isopropylmalate dehydrogenase: A6A10_03115. Then: 4-Methyl-2-oxopentanoate + CO2 <=> (2S)-2-Isopropyl-3-oxosuccinate (R01652). Non-enzymatic.

Isoleucine biosynthesis, pyruvate => 2-oxobutanoate (module M00535, partly present)
1. Pyruvate => (R)-2-Methylmalate. Reaction R07399. No gene is listed for this step.
2. (R)-2-Methylmalate => 2-Methylmaleate. (R)-2-Methylmalate <=> 2-Methylmaleate + H2O (R03896, EC 4.2.1.35). Catalysed by 3-isopropylmalate/(R)-2-methylmalate dehydratase large subunit: A6A10_05445; 3-isopropylmalate/(R)-2-methylmalate dehydratase small subunit: A6A10_05450.
3. 2-Methylmaleate => D-erythro-3-Methylmalate. 2-Methylmaleate + H2O <=> D-erythro-3-Methylmalate (R03898, EC 4.2.1.35). Catalysed by 3-isopropylmalate/(R)-2-methylmalate dehydratase large subunit: A6A10_05445; 3-isopropylmalate/(R)-2-methylmalate dehydratase small subunit: A6A10_05450.
4. D-erythro-3-Methylmalate => 2-Oxobutanoate. 2-Oxobutanoate + CO2 + NADH + H+ <=> D-erythro-3-Methylmalate + NAD+ (R00994, EC 1.1.1.85). Catalysed by 3-isopropylmalate dehydrogenase: A6A10_03115.

Further reactions
L-Threonine => 2-Oxobutanoate. L-Threonine <=> 2-Oxobutanoate + Ammonia (R00996, EC 4.3.1.19). Catalysed by threonine dehydratase: A6A10_01375.
3-Methyl-2-oxobutanoic acid <=> L-Valine. L-Valine + Pyruvate <=> 3-Methyl-2-oxobutanoic acid + L-Alanine (R01215, EC 2.6.1.66). Catalysed by alanine-synthesizing transaminase: A6A10_06335.
L-Leucine <=> 4-Methyl-2-oxopentanoate. L-Leucine + 2-Oxoglutarate <=> 4-Methyl-2-oxopentanoate + L-Glutamate (R01090, EC 2.6.1.42). Catalysed by branched-chain amino acid aminotransferase: A6A10_05595.

Modules complete in this genome
Valine/isoleucine biosynthesis, pyruvate => valine / 2-oxobutanoate => isoleucine (M00019)
Isoleucine biosynthesis, threonine => 2-oxobutanoate => isoleucine (M00570)
Leucine biosynthesis, 2-oxoisovalerate => 2-oxoisocaproate (M00432)
